Oribacterium_sp._NK2B42_[OrispNK2B42_FD]-draft (thh32/MiMiC2): methylerythritol phosphate pathway II
Organism: Oribacterium sp. NK2B42
13 reactions and 6 genes.

1. CTP: 2-C-Methyl-D-erythritol 4-phosphate cytidylyltransferase (rxn03907_c0), EC 2.7.7.60
   CTP + 2-C-methyl-D-erythritol4-phosphate ⇌ PPi + 4--cytidine5-diphospho-2-C-methyl-D-erythritol  (cytosol)

2. ATP:4-(Cytidine 5'-diphospho)-2-C-methyl-D-erythritol 2-phosphotransferase (rxn03908_c0), EC 2.7.1.148
   ATP + 4--cytidine5-diphospho-2-C-methyl-D-erythritol → H+ + ADP + 2-phospho-4--cytidine5-diphospho-2-C-methyl-D-erythritol  (cytosol)
   Genes: scaffold00003_81018_81839

3. 2-Phospho-4-(cytidine 5'-diphospho)-2-C-methyl-D-erythritol CMP-lyase (cyclizing) (rxn03910_c0), EC 4.6.1.12
   2-phospho-4--cytidine5-diphospho-2-C-methyl-D-erythritol → CMP + 2-C-methyl-D-erythritol2-4-cyclodiphosphate  (cytosol)

4. (E)-4-hydroxy-3-methylbut-2-en-1-yl-diphosphate:protein-disulfide (rxn06991_c0), EC 1.17.7.1, 1.17.4.3
   2-C-methyl-D-erythritol2-4-cyclodiphosphate + Protein dithiol → H2O + 1-Hydroxy-2-methyl-2-butenyl 4-diphosphate + Protein disulfide  (cytosol)
   Genes: scaffold00017_46879_47934

5. isopentenyl-diphosphate:NAD(P)+ oxidoreductase (rxn04113_c0), EC 1.17.7.4, 1.17.1.2
   H+ + NADPH + 1-Hydroxy-2-methyl-2-butenyl 4-diphosphate → H2O + NADP + Isopentenyldiphosphate  (cytosol)
   Genes: scaffold00013_37785_36940

6. Isopentenyl-diphosphate delta3-delta2-isomerase (rxn00830_c0), EC 5.3.3.2
   Isopentenyldiphosphate ⇌ DMAPP  (cytosol)

7. 1-hydroxy-2-methyl-2-(E)-butenyl 4-diphosphate reductase (dmpp) (rxn08352_c0), EC 1.17.7.4, 1.17.1.2
   H2O + NAD + DMAPP → H+ + NADH + 1-Hydroxy-2-methyl-2-butenyl 4-diphosphate  (cytosol)
   Genes: scaffold00013_37785_36940

8. dimethyallyl diphosphate:NADP+ oxidoreductase (rxn04996_c0), EC 1.17.7.4, 1.17.1.2
   H+ + NADPH + 1-Hydroxy-2-methyl-2-butenyl 4-diphosphate → H2O + NADP + DMAPP  (cytosol)
   Genes: scaffold00013_37785_36940

9. isopentenyl-diphosphate:NAD+ oxidoreductase (rxn08756_c0), EC 1.17.7.4, 1.17.1.2
   H+ + NADH + 1-Hydroxy-2-methyl-2-butenyl 4-diphosphate → H2O + NAD + Isopentenyldiphosphate  (cytosol)
   Genes: scaffold00013_37785_36940

10. (E)-4-hydroxy-3-methylbut-2-enyl-diphosphate synthase (rxn26477_c0), EC 1.17.7.1, 1.17.4.3
   2 H+ + 2-C-methyl-D-erythritol2-4-cyclodiphosphate + 2 Reducedferredoxin → H2O + 1-Hydroxy-2-methyl-2-butenyl 4-diphosphate + 2 Oxidizedferredoxin  (cytosol)
   Genes: scaffold00017_46879_47934

11. 1-Deoxy-D-xylulose-5-phosphate pyruvate-lyase (carboxylating) (rxn03909_c0), EC 2.2.1.7, 4.1.3.37
   H+ + Pyruvate + Glyceraldehyde3-phosphate → CO2 + 1-deoxy-D-xylulose5-phosphate  (cytosol)
   Genes: scaffold00011_55321_56232 or scaffold00014_48809_46995

12. 1-Deoxy-D-xylulose-5-phosphate isomeroreductase (rxn03958_c0), EC 1.1.1.267
   NADP + 2-C-methyl-D-erythritol4-phosphate ⇌ H+ + NADPH + 1-deoxy-D-xylulose5-phosphate  (cytosol)
   Genes: scaffold00017_44559_45638

13. Isopentenyl phosphate isomerase (rxn13773_c0), EC 5.3.3.2
   Isopentenyl phosphate ⇌ DMAP  (cytosol)

Genes: scaffold00003_81018_81839, scaffold00011_55321_56232, scaffold00014_48809_46995, scaffold00017_44559_45638, scaffold00013_37785_36940, scaffold00017_46879_47934